Coenzyme metabolism
Oryza sativa Japonica Group, MapMan bin assignment (MapMan store resource 541)

Identifier: 7
Child terms with annotated genes: Coenzyme metabolism > molybdenum cofactor biosynthesis (8); Coenzyme metabolism > FMN/FAD biosynthesis (15); Coenzyme metabolism > iron-sulfur cluster assembly machinery (52); Coenzyme metabolism > tetrapyrrole biosynthesis (22); Coenzyme metabolism > chlorophyll metabolism (34); Coenzyme metabolism > phylloquinone biosynthesis (7); Coenzyme metabolism > lipoic acid biosynthesis (3); Coenzyme metabolism > thiamine pyrophosphate biosynthesis (8); Coenzyme metabolism > S-adenosyl methionine (SAM) cycle (6); Coenzyme metabolism > coenzyme A biosynthesis (11); Coenzyme metabolism > tetrahydrofolate metabolism (22); Coenzyme metabolism > biotin biosynthesis (5); Coenzyme metabolism > pyridoxalphosphate biosynthesis (9); Coenzyme metabolism > prenylquinone biosynthesis (24); Coenzyme metabolism > NAD/NADP biosynthesis (19)

Coenzyme metabolism > molybdenum cofactor biosynthesis (8):
- LOC107280786 (uncharacterized LOC107280786)
- LOC4328260 (molybdopterin synthase catalytic subunit-like)
- LOC4328930 (GTP 3',8-cyclase, mitochondrial)
- LOC4329515 (adenylyltransferase and sulfurtransferase MOCS3-1)
- LOC4329680 (molybdopterin synthase sulfur carrier subunit-like)
- LOC4336051 (cyclic pyranopterin monophosphate synthase, mitochondrial)
- LOC4341801 (molybdenum cofactor sulfurase-like)
- LOC4352298 (GTP 3',8-cyclase, mitochondrial)

Coenzyme metabolism > FMN/FAD biosynthesis (15):
LOC4328488, LOC4329733, LOC4331409, LOC4334460, LOC4336286, LOC4336633, LOC4339017, LOC4347801, LOC4347902, LOC4348834, LOC4352436, LOC9268251, LOC9270160, LOC9272088, LOC_Os10g14814

Coenzyme metabolism > iron-sulfur cluster assembly machinery (52):
- LOC4352230 (iron-sulfur assembly protein IscA-like 1, mitochondrial)
- LOC4329009 (NADPH:adrenodoxin oxidoreductase, mitochondrial)
- LOC4341063 (protein BOLA4, chloroplastic/mitochondrial)
- LOC4324160 (NADPH-dependent diflavin oxidoreductase 1)
- LOC4334287 (protein AE7-like 1)
- LOC4325986 (protein ABCI7, chloroplastic)
- LOC107275865 (quinolinate synthase, chloroplastic)
- LOC4334110 (protein NAR1)
- LOC4327794 (monothiol glutaredoxin-S4, mitochondrial-like)
- LOC4352172 (iron-sulfur cluster co-chaperone protein HscB homolog)
- LOC9270137 (FAD-linked sulfhydryl oxidase ERV1-like)
- LOC4349942 (nifU-like protein 1, chloroplastic)
- LOC4348587 (uncharacterized LOC4348587)
- LOC4339646 (iron-sulfur cluster assembly protein 1-like)
- LOC9272545 (iron-sulfur assembly protein IscA-like 3, mitochondrial)
- LOC4342544 (MMS19 nucleotide excision repair protein homolog)
- LOC4345028 (uncharacterized LOC4345028)
- LOC4351647 (monothiol glutaredoxin-S12, chloroplastic-like)
- LOC4340033 (putative transferase At4g12130, mitochondrial)
- LOC4342847 (protein CIA1)
- LOC4327425 (UPF0051 protein slr0074)
- LOC4332739 (ABC transporter I family member 6, chloroplastic)
- LOC4346577 (sufE-like protein 1, chloroplastic/mitochondrial)
- LOC9270165 (heat shock 70 kDa protein, mitochondrial)
- LOC4351651 (nifU-like protein 1, chloroplastic)
- LOC4325073 (protein BOLA2)
- LOC112935988 (monothiol glutaredoxin-S11-like)
- LOC4345405 (iron-sulfur assembly protein IscA-like 2, mitochondrial)
- LOC4337380 (anamorsin homolog 1-like)
- LOC4341928 (nifU-like protein 3, chloroplastic)
- LOC4337851 (nifU-like protein 4, mitochondrial)
- LOC4336847 (protein AE7)
- LOC4343177 (uncharacterized LOC4343177)
- LOC4340113 (uncharacterized LOC4340113)
- LOC4329891 (cytosolic Fe-S cluster assembly factor NBP35)
- LOC4327130 (monothiol glutaredoxin-S1, mitochondrial-like)
- LOC4331379 (heat shock 70 kDa protein, mitochondrial)
- LOC4339984 (ABC transporter B family member 25, mitochondrial)
- LOC4342226 (adrenodoxin-like protein 2, mitochondrial)
- LOC4327858 (iron-sulfur cluster assembly protein 1-like)
- LOC4332085 (protein BOLA1, chloroplastic)
- LOC4334801 (monothiol glutaredoxin-S7, chloroplastic-like)
- LOC_Os03g15200
- LOC4332649 (nifU-like protein 1, chloroplastic)
- LOC4351999 (cysteine desulfurase 1, chloroplastic)
- LOC4347157 (uncharacterized LOC4347157)
- LOC4336210 (cytosolic Fe-S cluster assembly factor NBP35)
- LOC4324700 (fe-S cluster assembly factor HCF101, chloroplastic)
- LOC4346775 (cysteine desulfurase, mitochondrial)
- LOC4330888 (heat shock 70 kDa protein, mitochondrial)
- LOC9266719 (anamorsin homolog 2-like)
- LOC4327058 (frataxin, mitochondrial)

Coenzyme metabolism > tetrapyrrole biosynthesis (22):
LOC4326635, LOC_Os03g22060, LOC4351951, LOC4349044, LOC4331869, LOC4326671, LOC4341997, LOC4324026, LOC4345098, LOC4336951, LOC4325761, LOC4329080, LOC4338537, LOC4341462, LOC4346136, LOC4328118, LOC4327918, LOC4328432, LOC4333033, LOC4346651, LOC4329811, LOC4332771

Coenzyme metabolism > chlorophyll metabolism (34):
LOC4332730, chrsy.fgenesh.mrna.82, LOC4333259, LOC107275868, LOC4332843, LOC_Os10g25020, LOC_Os02g18500, LOC4349433, LOC4348648, LOC4326207, LOC4334537, LOC4344148, LOC4327178, LOC4346927, LOC4349004, LOC4350255, LOC112938752, LOC4348519, LOC4337415, LOC4335472, LOC4340988, LOC4333604, LOC4338498, LOC4347672, LOC4345581,
LOC107277220, LOC4331611, LOC4349430, LOC4332690, LOC4330711, LOC4338815, LOC4326901, LOC4340015, LOC4332290

Coenzyme metabolism > phylloquinone biosynthesis (7):
LOC4331897 LOC4333780 LOC4337746 LOC4344589 LOC9270356 LOC_Os01g52864 LOC_Os09g19734

Coenzyme metabolism > lipoic acid biosynthesis (3):
LOC4332681 LOC4352692 LOC4336023

Coenzyme metabolism > thiamine pyrophosphate biosynthesis (8):
- LOC4326288 (thiamine pyrophosphokinase 2-like)
- LOC4326818 (thiamine pyrophosphokinase 1-like)
- LOC4326831 (mitochondrial thiamine diphosphate carrier 2)
- LOC4333719 (phosphomethylpyrimidine synthase, chloroplastic)
- LOC4338566 (thiamine pyrophosphokinase 3-like)
- LOC4343443 (thiamine thiazole synthase, chloroplastic-like)
- LOC4346355 (bifunctional TH2 protein, mitochondrial)
- LOC4351707 (probable thiamine biosynthetic bifunctional enzyme, chloroplastic)

Coenzyme metabolism > S-adenosyl methionine (SAM) cycle (6):
- LOC4326996 (S-adenosylmethionine synthase 2-like)
- LOC4327097 (S-adenosylmethionine synthase 2-like)
- LOC4350455 (adenosylhomocysteinase)
- LOC4325163 (S-adenosylmethionine synthase 3-like)
- LOC4337733 (S-adenosylmethionine synthase 1-like)
- LOC107276652 (S-adenosylmethionine synthase 2-like)

Coenzyme metabolism > coenzyme A biosynthesis (11):
LOC107275880 LOC4326028 LOC4326739 LOC4329749 LOC4334806 LOC4340408 LOC4340439 LOC4342557 LOC4344795 LOC4347680 LOC9271371

Coenzyme metabolism > tetrahydrofolate metabolism (22):
- LOC4334554 (probable methylenetetrahydrofolate reductase)
- LOC4339329 (gamma-glutamyl hydrolase 2)
- LOC4331360 (folylpolyglutamate synthase)
- LOC4346746 (bifunctional protein FolD 1, mitochondrial)
- LOC4331294 (formyltetrahydrofolate deformylase 2, mitochondrial)
- LOC4328117 (bifunctional protein FolD 4, chloroplastic)
- LOC4328992 (D-amino-acid transaminase, chloroplastic)
- LOC4337829 (bifunctional protein FolD 2)
- LOC4343714 (5-formyltetrahydrofolate cyclo-ligase, mitochondrial)
- LOC4341959 (probable aminodeoxychorismate synthase, chloroplastic)
- LOC9271078 (putative bifunctional dihydrofolate reductase-thymidylate synthase)
- LOC4347851 (dihydroneopterin aldolase 2)
- LOC4347204 (formate--tetrahydrofolate ligase)
- LOC4340171 (dihydroneopterin aldolase 2)
- LOC_Os07g42632
- LOC4338203 (D-amino-acid transaminase, chloroplastic)
- LOC9266309 (dihydrofolate synthetase)
- LOC4350527 (bifunctional dihydrofolate reductase-thymidylate synthase)
- LOC4337297 (GTP cyclohydrolase 1)
- LOC4349049 (folylpolyglutamate synthase)
- LOC4346285 (dihydroneopterin aldolase 2)
- LOC4351605 (5-formyltetrahydrofolate cyclo-ligase-like protein COG0212)

Coenzyme metabolism > biotin biosynthesis (5):
LOC4327870, LOC4328417, LOC4345056, LOC4346185, LOC4349380

Coenzyme metabolism > pyridoxalphosphate biosynthesis (9):
LOC_Os10g11520, LOC107279054, LOC4338260, LOC_Os11g48080, LOC4342162, LOC_Os01g39280, LOC4328188, LOC4347937, LOC4352717

Coenzyme metabolism > prenylquinone biosynthesis (24):
- LOC4352791 (2-methyl-6-phytyl-1,4-hydroquinone methyltransferase 2, chloroplastic-like)
- LOC4345268 (4-hydroxybenzoate polyprenyltransferase, mitochondrial)
- LOC4333072 (uncharacterized LOC4333072)
- LOC_Os03g62250
- LOC_Os08g29970
- LOC4337378 (ubiquinone biosynthesis protein COQ4 homolog, mitochondrial)
- LOC4330407 (probable 4-coumarate--CoA ligase 2)
- LOC4328485 (probable 4-coumarate--CoA ligase 3)
- LOC4345469 (4-hydroxybenzoate geranyltransferase 2)
- LOC4340157 (ubiquinone biosynthesis O-methyltransferase, mitochondrial)
- LOC9272514 (solanesyl-diphosphate synthase 1, mitochondrial-like)
- LOC4340158 (ubiquinone biosynthesis O-methyltransferase, mitochondrial)
- LOC4351957 (probable solanesyl-diphosphate synthase 3, chloroplastic)
- LOC4338019 (ubiquinone biosynthesis protein COQ4 homolog, mitochondrial)
- LOC4334721 (uncharacterized LOC4334721)
- LOC4350081 (protein ACTIVITY OF BC1 COMPLEX KINASE 1, chloroplastic)
- LOC4324310 (2-methoxy-6-polyprenyl-1,4-benzoquinol methylase, mitochondrial-like)
- LOC4345717 (probable 4-coumarate--CoA ligase 5)
- LOC9267741 (solanesyl-diphosphate synthase 2, chloroplastic)
- LOC4341844 (solanesyl-diphosphate synthase 1, mitochondrial-like)
- LOC4341718 (probable 4-coumarate--CoA ligase 4)
- LOC107277102 (2-methyl-6-phytyl-1,4-hydroquinone methyltransferase 1, chloroplastic-like)
- LOC4327271 (protein ABC transporter 1, mitochondrial)
- LOC4345054 (probable 4-coumarate--CoA ligase 1)

Coenzyme metabolism > NAD/NADP biosynthesis (19):
LOC4346801, LOC4349979, LOC4328220, LOC107275865, LOC107277663, LOC4331197, LOC_Os03g41470, LOC_Os09g17870, LOC4336574, LOC9266739, LOC_Os02g13350, LOC4331124, LOC4347802, LOC4341595, LOC4335862, LOC4342490, LOC4329929, LOC4334711, LOC4325416
